Isopentenyl diphosphate biosynthesis via DXP pathway in [Brevibacterium] flavum

Class: Isoprenoid biosynthesis. Proteins placed by automatic annotation (unreviewed entries).

Sub-pathway: isopentenyl diphosphate from 1-deoxy-D-xylulose 5-phosphate
Step 1 of 6: 1-deoxy-D-xylulose-5-phosphate reductoisomerase (EC 1.1.1.267). Genes: dxr (YH66_09425, A0A0F6Z690)
  2-C-methyl-D-erythritol 4-phosphate + NADP(+) = 1-deoxy-D-xylulose 5-phosphate + NADPH + H(+) [RHEA:13717]
Step 2 of 6: 2-C-methyl-D-erythritol 4-phosphate cytidylyltransferase (EC 2.7.7.60). Genes: ispD (YH66_13365, A0A0F6Z6U3)
  2-C-methyl-D-erythritol 4-phosphate + CTP + H(+) = 4-CDP-2-C-methyl-D-erythritol + diphosphate [RHEA:13429]
Step 3 of 6: 4-(cytidine 5'-diphospho)-2-C-methyl-D-erythritol kinase (EC 2.7.1.148). Genes: ispE (YH66_04875, A0A0F6Z4X9)
  4-CDP-2-C-methyl-D-erythritol + ATP = 4-CDP-2-C-methyl-D-erythritol 2-phosphate + ADP + H(+) [RHEA:18437]
Step 4 of 6: 2-C-methyl-D-erythritol 2,4-cyclodiphosphate synthase (EC 4.6.1.12). Genes: ispF (YH66_13360, A0A0F6SRR8)
  4-CDP-2-C-methyl-D-erythritol 2-phosphate = 2-C-methyl-D-erythritol 2,4-cyclic diphosphate + CMP [RHEA:23864]
Step 5 of 6: (E)-4-hydroxy-3-methylbut-2-enyl-diphosphate synthase (flavodoxin) (EC 1.17.7.3). Genes: ispG (YH66_09415, A0A0F6WQS7)
  (2E)-4-hydroxy-3-methylbut-2-enyl diphosphate + oxidized [flavodoxin] + H2O + 2 H(+) = 2-C-methyl-D-erythritol 2,4-cyclic diphosphate + reduced [flavodoxin] [RHEA:43604]
Step 6 of 6: 4-hydroxy-3-methylbut-2-enyl diphosphate reductase (EC 1.17.7.4). Genes: ispH (YH66_05670, A0A0F6WQ62)
  isopentenyl diphosphate + 2 oxidized [2Fe-2S]-[ferredoxin] + H2O = (2E)-4-hydroxy-3-methylbut-2-enyl diphosphate + 2 reduced [2Fe-2S]-[ferredoxin] + 2 H(+) [RHEA:24488]
  dimethylallyl diphosphate + 2 oxidized [2Fe-2S]-[ferredoxin] + H2O = (2E)-4-hydroxy-3-methylbut-2-enyl diphosphate + 2 reduced [2Fe-2S]-[ferredoxin] + 2 H(+) [RHEA:24825]
